Pyridoxal phosphate biosynthesis in Candidate division TM6 bacterium GW2011 GWF2 28 16

Genome GCA_001029715.1 (Other_Bacteria); 1 of 8 orthologous groups present.

- PdxB, 4-phosphoerythronate dehydrogenase (COG1052; EC 1.1.1.290): US01_C0001G0892 (AKM81809.1, 310 aa)
  4-phospho-D-erythronate + NAD(+) = (R)-3-hydroxy-2-oxo-4-phosphooxybutanoate + NADH + H(+)
Not found in this genome: dxs (COG1154), pdxA (COG1995), pdxJ (COG0854), pdxK (COG2240), pdxH (COG0259), SNZ1 (COG0214), SNZ2 (COG0311)
